Sec pathway in Vulcanisaeta distributa DSM 14429

Genome GCF_000148385.1 (Crenarchaeota); 3 of 9 orthologous groups present.

- SecY, Preprotein translocase subunit SecY (COG0201): VDIS_RS04510 (WP_013336029.1, 479 aa)
- Srp, Signal recognition particle GTPase Srp/Ffh (COG0541): VDIS_RS11245 (WP_013337380.1, 446 aa)
- FtsY, Signal recognition particle GTPase FtsY (COG0552): VDIS_RS00110 (WP_013335163.1, 305 aa)
Not found in this genome: SecA (COG0653), SecB (COG1952), SecE (COG0690), SecG (COG1314), YidC (COG0706), Oxa1 (COG1422)
